# Fatty acid biosynthesis - Pseudomonas bambusae
KEGG pathway pbab00061
Organism: Pseudomonas bambusae (Prokaryotes > Bacteria > other Gammaproteobacteria > Pseudomonas)
Genes are placed on KEGG's reference pathway by orthology. The organism may not use every step.
Only part of this genome's gene assignments is listed here.
Class: Metabolism > Lipid metabolism

## Fatty acid biosynthesis, elongation (module M00083, complete in this genome)
1. Acetyl-[acyl-carrier protein] + Malonyl-[acyl-carrier protein] => Acetoacetyl-[acp]. Reaction R04355.
2. Acetoacetyl-[acp] <=> (3R)-3-Hydroxybutanoyl-[acyl-carrier protein]. Reaction R04533.
3. (3R)-3-Hydroxybutanoyl-[acyl-carrier protein] <=> But-2-enoyl-[acyl-carrier protein]. (3R)-3-Hydroxybutanoyl-[acyl-carrier protein] <=> But-2-enoyl-[acyl-carrier protein] + H2O (R04428, EC 4.2.1.59). Catalysed by 3-hydroxyacyl-[acyl-carrier protein] dehydratase / trans-2-decenoyl-[acyl-carrier protein] isomerase: fabA (AAEO81_20430).
4. But-2-enoyl-[acyl-carrier protein] <=> Butyryl-[acp]. Butyryl-[acp] + NAD+ <=> But-2-enoyl-[acyl-carrier protein] + NADH + H+ (R04429, EC 1.3.1.9). Catalysed by enoyl-[acyl-carrier protein] reductase I: fabI (AAEO81_22515). Alternatively: Butyryl-[acp] + NADP+ <=> But-2-enoyl-[acyl-carrier protein] + NADPH + H+ (R04430, EC 1.3.1.10). Catalysed by enoyl-[acyl-carrier protein] reductase I: fabI.
5. Butyryl-[acp] + Malonyl-[acyl-carrier protein] => 3-Oxohexanoyl-[acp]. Reaction R04952.
6. 3-Oxohexanoyl-[acp] <=> (3R)-3-Hydroxyhexanoyl-[acyl-carrier protein]. Reaction R04953.
7. (3R)-3-Hydroxyhexanoyl-[acyl-carrier protein] <=> trans-Hex-2-enoyl-[acp]. (3R)-3-Hydroxyhexanoyl-[acyl-carrier protein] <=> trans-Hex-2-enoyl-[acp] + H2O (R04954, EC 4.2.1.59). Catalysed by 3-hydroxyacyl-[acyl-carrier protein] dehydratase / trans-2-decenoyl-[acyl-carrier protein] isomerase: fabA.
8. trans-Hex-2-enoyl-[acp] <=> Hexanoyl-[acp]. Hexanoyl-[acp] + NAD+ <=> trans-Hex-2-enoyl-[acp] + NADH + H+ (R04955, EC 1.3.1.9). Catalysed by enoyl-[acyl-carrier protein] reductase I: fabI. Alternatively: Hexanoyl-[acp] + NADP+ <=> trans-Hex-2-enoyl-[acp] + NADPH + H+ (R04956, EC 1.3.1.10). Catalysed by enoyl-[acyl-carrier protein] reductase I: fabI.
9. Hexanoyl-[acp] + Malonyl-[acyl-carrier protein] => 3-Oxooctanoyl-[acp]. Reaction R04957.
10. 3-Oxooctanoyl-[acp] <=> (3R)-3-Hydroxyoctanoyl-[acyl-carrier protein]. Reaction R04536.
11. (3R)-3-Hydroxyoctanoyl-[acyl-carrier protein] <=> trans-Oct-2-enoyl-[acp]. (3R)-3-Hydroxyoctanoyl-[acyl-carrier protein] <=> trans-Oct-2-enoyl-[acp] + H2O (R04537, EC 4.2.1.59). Catalysed by 3-hydroxyacyl-[acyl-carrier protein] dehydratase / trans-2-decenoyl-[acyl-carrier protein] isomerase: fabA.
12. trans-Oct-2-enoyl-[acp] <=> Octanoyl-[acp]. Octanoyl-[acp] + NAD+ <=> trans-Oct-2-enoyl-[acp] + NADH + H+ (R04958, EC 1.3.1.9). Catalysed by enoyl-[acyl-carrier protein] reductase I: fabI. Alternatively: Octanoyl-[acp] + NADP+ <=> trans-Oct-2-enoyl-[acp] + NADPH + H+ (R04959, EC 1.3.1.10). Catalysed by enoyl-[acyl-carrier protein] reductase I: fabI.
13. Octanoyl-[acp] + Malonyl-[acyl-carrier protein] => 3-Oxodecanoyl-[acp]. Reaction R04960.
14. 3-Oxodecanoyl-[acp] <=> (3R)-3-Hydroxydecanoyl-[acyl-carrier protein]. Reaction R04534.
15. (3R)-3-Hydroxydecanoyl-[acyl-carrier protein] <=> trans-Dec-2-enoyl-[acp]. (3R)-3-Hydroxydecanoyl-[acyl-carrier protein] <=> trans-Dec-2-enoyl-[acp] + H2O (R04535, EC 4.2.1.59). Catalysed by 3-hydroxyacyl-[acyl-carrier protein] dehydratase / trans-2-decenoyl-[acyl-carrier protein] isomerase: fabA.
16. trans-Dec-2-enoyl-[acp] <=> Decanoyl-[acp]. Decanoyl-[acp] + NAD+ <=> trans-Dec-2-enoyl-[acp] + NADH + H+ (R04961, EC 1.3.1.9). Catalysed by enoyl-[acyl-carrier protein] reductase I: fabI. Alternatively: Decanoyl-[acp] + NADP+ <=> trans-Dec-2-enoyl-[acp] + NADPH + H+ (R04962, EC 1.3.1.10). Catalysed by enoyl-[acyl-carrier protein] reductase I: fabI.
17. Decanoyl-[acp] + Malonyl-[acyl-carrier protein] => 3-Oxododecanoyl-[acp]. Reaction R04963.
18. 3-Oxododecanoyl-[acp] <=> (3R)-3-Hydroxydodecanoyl-[acyl-carrier protein]. Reaction R04964.
19. (3R)-3-Hydroxydodecanoyl-[acyl-carrier protein] <=> trans-Dodec-2-enoyl-[acp]. (3R)-3-Hydroxydodecanoyl-[acyl-carrier protein] <=> trans-Dodec-2-enoyl-[acp] + H2O (R04965, EC 4.2.1.59). Catalysed by 3-hydroxyacyl-[acyl-carrier protein] dehydratase / trans-2-decenoyl-[acyl-carrier protein] isomerase: fabA.
20. trans-Dodec-2-enoyl-[acp] <=> Dodecanoyl-[acyl-carrier protein]. Dodecanoyl-[acyl-carrier protein] + NAD+ <=> trans-Dodec-2-enoyl-[acp] + NADH + H+ (R04724, EC 1.3.1.9). Catalysed by enoyl-[acyl-carrier protein] reductase I: fabI. Alternatively: Dodecanoyl-[acyl-carrier protein] + NADP+ <=> trans-Dodec-2-enoyl-[acp] + NADPH + H+ (R04725, EC 1.3.1.10). Catalysed by enoyl-[acyl-carrier protein] reductase I: fabI.
21. Dodecanoyl-[acyl-carrier protein] + Malonyl-[acyl-carrier protein] => 3-Oxotetradecanoyl-[acp]. Reaction R04726.
22. 3-Oxotetradecanoyl-[acp] <=> (3R)-3-Hydroxytetradecanoyl-[acyl-carrier protein]. Reaction R04566.
23. (3R)-3-Hydroxytetradecanoyl-[acyl-carrier protein] <=> trans-Tetradec-2-enoyl-[acp]. (3R)-3-Hydroxytetradecanoyl-[acyl-carrier protein] <=> trans-Tetradec-2-enoyl-[acp] + H2O (R04568, EC 4.2.1.59). Catalysed by 3-hydroxyacyl-[acyl-carrier protein] dehydratase / trans-2-decenoyl-[acyl-carrier protein] isomerase: fabA.
24. trans-Tetradec-2-enoyl-[acp] <=> Tetradecanoyl-[acp]. Tetradecanoyl-[acp] + NAD+ <=> trans-Tetradec-2-enoyl-[acp] + NADH + H+ (R04966, EC 1.3.1.9). Catalysed by enoyl-[acyl-carrier protein] reductase I: fabI. Alternatively: Tetradecanoyl-[acp] + NADP+ <=> trans-Tetradec-2-enoyl-[acp] + NADPH + H+ (R04967, EC 1.3.1.10). Catalysed by enoyl-[acyl-carrier protein] reductase I: fabI.
25. Tetradecanoyl-[acp] + Malonyl-[acyl-carrier protein] => 3-Oxohexadecanoyl-[acp]. Reaction R04968.
26. 3-Oxohexadecanoyl-[acp] <=> (3R)-3-Hydroxypalmitoyl-[acyl-carrier protein]. Reaction R04543.
27. (3R)-3-Hydroxypalmitoyl-[acyl-carrier protein] <=> trans-Hexadec-2-enoyl-[acp]. (3R)-3-Hydroxypalmitoyl-[acyl-carrier protein] <=> trans-Hexadec-2-enoyl-[acp] + H2O (R04544, EC 4.2.1.59). Catalysed by 3-hydroxyacyl-[acyl-carrier protein] dehydratase / trans-2-decenoyl-[acyl-carrier protein] isomerase: fabA.
28. trans-Hexadec-2-enoyl-[acp] <=> Hexadecanoyl-[acp]. Hexadecanoyl-[acp] + NAD+ <=> trans-Hexadec-2-enoyl-[acp] + NADH + H+ (R04969, EC 1.3.1.9). Catalysed by enoyl-[acyl-carrier protein] reductase I: fabI. Alternatively: Hexadecanoyl-[acp] + NADP+ <=> trans-Hexadec-2-enoyl-[acp] + NADPH + H+ (R04970, EC 1.3.1.10). Catalysed by enoyl-[acyl-carrier protein] reductase I: fabI.

## Further reactions
- Acetyl-CoA <=> Malonyl-CoA. ATP + Acetyl-CoA + HCO3- <=> ADP + Orthophosphate + Malonyl-CoA (R00742, EC 6.4.1.2). Catalysed by acetyl-CoA carboxylase, biotin carboxylase subunit: accC (AAEO81_27420); acetyl-CoA carboxylase carboxyl transferase subunit beta: accD (AAEO81_10015); acetyl-CoA carboxylase biotin carboxyl carrier protein: accB (AAEO81_27415).
- Hexadecanoic acid => Palmitoyl-CoA. ATP + Hexadecanoic acid + CoA <=> AMP + Palmitoyl-CoA + Diphosphate (R01280, EC 6.2.1.3). Catalysed by long-chain-fatty-acid---CoA ligase: fadD1 (AAEO81_23985), fadD2 (AAEO81_23990).
- (3R)-3-Hydroxyacyl-[acyl-carrier protein] <=> trans-2,3-Dehydroacyl-[acyl-carrier protein]. (3R)-3-Hydroxyacyl-[acyl-carrier protein] <=> trans-2,3-Dehydroacyl-[acyl-carrier protein] + H2O (R10208, EC 4.2.1.59). Catalysed by 3-hydroxyacyl-[acyl-carrier protein] dehydratase / trans-2-decenoyl-[acyl-carrier protein] isomerase: fabA.
- trans-2,3-Dehydroacyl-[acyl-carrier protein] <=> Acyl-[acyl-carrier protein]. Acyl-[acyl-carrier protein] + NAD+ <=> trans-2,3-Dehydroacyl-[acyl-carrier protein] + NADH + H+ (R01403, EC 1.3.1.9). Catalysed by enoyl-[acyl-carrier protein] reductase I: fabI.
- trans-2,3-Dehydroacyl-[acyl-carrier protein] <=> Acyl-[acyl-carrier protein]. Acyl-[acyl-carrier protein] + NADP+ <=> trans-2,3-Dehydroacyl-[acyl-carrier protein] + NADPH + H+ (R01404, EC 1.3.1.10). Catalysed by enoyl-[acyl-carrier protein] reductase I: fabI.
- (2E)-Octadecenoyl-[acp] <=> Octadecanoyl-[acyl-carrier protein]. (2E)-Octadecenoyl-[acp] + NADH + H+ <=> Octadecanoyl-[acyl-carrier protein] + NAD+ (R07765, EC 1.3.1.9). Catalysed by enoyl-[acyl-carrier protein] reductase I: fabI.
- trans-Dec-2-enoyl-[acp] <=> cis-Dec-3-enoyl-[acp] (R07639, EC 5.3.3.14). Catalysed by 3-hydroxyacyl-[acyl-carrier protein] dehydratase / trans-2-decenoyl-[acyl-carrier protein] isomerase: fabA.
- Long-chain fatty acid => Long-chain acyl-CoA. ATP + Long-chain fatty acid + CoA <=> AMP + Diphosphate + Long-chain acyl-CoA (R00390, EC 6.2.1.3). Catalysed by long-chain-fatty-acid---CoA ligase: fadD1, fadD2.

## Modules complete in this genome
- beta-Oxidation, acyl-CoA synthesis (M00086)
- Fatty acid biosynthesis, elongation (M00083)
